# Svil
Organism: Rattus norvegicus (translated from human by orthology)
Identifier: F1M155

Regulation collected from pathway and interaction resources:
- Phosphorylation at Ser219 by Plk1 [PhosphoSite, REACH, RLIMS-P, SIGNOR, Sparser; PMID 23750008]